phylloquinol biosynthesis in Chlorella ohadii
Subsystem of Chlorella Ohadii GEM (fayazsoleymani/c_ohadii_GEM), a genome-scale metabolic model of Chlorella ohadii. It holds 3 reactions and 3 genes.

- demethylphylloquinol + S-adenosyl-L-methionine => phylloquinol + H+ + S-adenosyl-L-homocysteine in the mitochondrion. demethylphylloquinol methyltransferase (EC 2.1.1.329), encoded by KAI7838169.1.
- 2-carboxy-1,4-naphthoquinone + H+ + phytyl diphosphate => demethylphylloquinone + diphosphate + CO2 in the endoplasmicReticulum. 1,4-dihydroxy-2-naphthoate phytyltransferase;DHNA phytyl transferase (EC 2.5.1.130), encoded by KAI7842330.1.
- H+ + NADPH + demethylphylloquinone => NADP+ + demethylphylloquinol in the chloroplast. demethylphylloquinone dehydrogenase (EC 1.6.5.12), encoded by KAI7840189.1.

Genes: KAI7838169.1, KAI7842330.1, KAI7840189.1